A KEGG organism pathway
Organism: Gemella morbillorum (Prokaryotes > Bacteria > Bacilli > Gemella)
The steps and any description are KEGG's general ones. This genome's genes are matched to them by orthology.

Reactions
  UDP-alpha-D-galactose <=> UDP-glucose. UDP-glucose <=> UDP-alpha-D-galactose (R00291, EC 5.1.3.2). Catalysed by UDP-glucose 4-epimerase: galE (NCTC11323_00098).
  D-Tagatose 6-phosphate <=> D-Tagatose 1,6-bisphosphate. D-Tagatose 6-phosphate + ATP <=> D-Tagatose 1,6-bisphosphate + ADP (R03236, EC 2.7.1.11). Catalysed by 6-phosphofructokinase 1: pfkA (NCTC11323_01617).
  D-Tagatose 6-phosphate <=> D-Tagatose 1,6-bisphosphate. CTP + D-Tagatose 6-phosphate <=> CDP + D-Tagatose 1,6-bisphosphate (R03237, EC 2.7.1.11). Catalysed by 6-phosphofructokinase 1: pfkA.
  D-Tagatose 6-phosphate <=> D-Tagatose 1,6-bisphosphate. UTP + D-Tagatose 6-phosphate <=> UDP + D-Tagatose 1,6-bisphosphate (R03238, EC 2.7.1.11). Catalysed by 6-phosphofructokinase 1: pfkA.
  D-Tagatose 6-phosphate <=> D-Tagatose 1,6-bisphosphate. ITP + D-Tagatose 6-phosphate <=> IDP + D-Tagatose 1,6-bisphosphate (R03239, EC 2.7.1.11). Catalysed by 6-phosphofructokinase 1: pfkA.
  Sucrose => D-Glucose + D-Fructose. Sucrose + H2O <=> D-Fructose + D-Glucose (R00801, EC 3.2.1.26). Catalysed by beta-fructofuranosidase: scrB (NCTC11323_00335).
  Raffinose => Melibiose. Raffinose + H2O <=> Melibiose + D-Fructose (R02410, EC 3.2.1.26). Catalysed by beta-fructofuranosidase: scrB.
  Stachyose => D-Gal alpha 1->6D-Gal alpha 1->6D-Glucose. Stachyose + H2O <=> D-Gal alpha 1->6D-Gal alpha 1->6D-Glucose + D-Fructose (R03635, EC 3.2.1.26). Catalysed by beta-fructofuranosidase: scrB.
  D-Glucose 1-phosphate <=> UDP-glucose. UTP + D-Glucose 1-phosphate <=> Diphosphate + UDP-glucose (R00289, EC 2.7.7.9). Catalysed by UTP--glucose-1-phosphate uridylyltransferase: gtaB_2 (NCTC11323_00108).
  D-Glucose 1-phosphate <=> alpha-D-Glucose 6-phosphate (R00959, EC 5.4.2.2). Catalysed by phosphoglucomutase: pgcA (NCTC11323_01232).

Name of this pathway: Galactose metabolism - Gemella morbillorum
KEGG pathway gmo00052
Class: Metabolism > Carbohydrate metabolism
